# ABC transporters - Caballeronia cordobensis
KEGG pathway bue02010
Organism: Caballeronia cordobensis (Prokaryotes > Bacteria > Betaproteobacteria > Caballeronia)
The steps and any description are KEGG's general ones. This genome's genes are matched to them by orthology.
Class: Environmental Information Processing > Membrane transport

Interactions and regulation (reference wiring, genes placed by orthology)
- Key: -> activation, -| inhibition, => induced expression, =| repressed expression, --- binding, -+- dissociation, ..> indirect effect, -/- lost interaction, ... state change.
- Sulfate/Thiosulfate is linked to the complex of BRPE67_ACDS11990 [cysA] + cysW + cysT + BRPE67_BCDS04690 [cysP] (relation type not given)
- Orthophosphate is linked to the complex of BRPE67_ACDS19180 [pstB] + pstA + pstC + BRPE67_ACDS19210 [pstS] (relation type not given)
- L-Lysine/L-Arginine/L-Ornithine is linked to the complex of argT group (argT, BRPE67_CCDS13090 [argT], BRPE67_BCDS16080 [argT], BRPE67_ACDS10030 [argT], BRPE67_BCDS12840 [argT], BRPE67_BCDS13650 [argT], BRPE67_BCDS05470 [argT]) + hisQ/BRPE67_ACDS09930 [hisQ] + BRPE67_ACDS07240 [hisM]/BRPE67_ACDS09940 [hisM] + BRPE67_ACDS07230 [hisP]/BRPE67_ACDS09950 [hisP] (relation type not given)
- L-Glutamine is linked to the complex of BRPE67_BCDS01790 [glnQ] + BRPE67_BCDS01800 [glnP] + BRPE67_BCDS01810 [glnH] (relation type not given)
- Orthophosphoric monoester is linked to the complex of BRPE67_BCDS01740 [phnC] + BRPE67_BCDS01760 [phnE] + BRPE67_BCDS01750 [phnD] (relation type not given)
- L-Histidine is linked to the complex of BRPE67_ACDS07230 [hisP]/BRPE67_ACDS09950 [hisP] + hisQ/BRPE67_ACDS09930 [hisQ] + BRPE67_ACDS07240 [hisM]/BRPE67_ACDS09940 [hisM] (relation type not given)
- Lipopolysaccharide is linked to the complex of BRPE67_ACDS21480 [wzt] + BRPE67_ACDS21490 [wzm] (relation type not given)
- Taurine is linked to the complex of BRPE67_DCDS13040 [tauB] + BRPE67_DCDS13050 [tauC] + BRPE67_DCDS13030 [tauA] (relation type not given)
- Alkanesulfonate is linked to the complex of BRPE67_BCDS04520 [ssuB] group (BRPE67_BCDS04520 [ssuB], BRPE67_DCDS03740 [ssuB], BRPE67_CCDS01530 [ssuB], BRPE67_BCDS02110 [ssuB], BRPE67_CCDS14220 [ssuB], BRPE67_ACDS16080 [ssuB], BRPE67_DCDS03030 [ssuB], BRPE67_DCDS01530 [ssuB]) + BRPE67_BCDS04530 [ssuC] group (BRPE67_BCDS04530 [ssuC], BRPE67_DCDS03730 [ssuC], BRPE67_CCDS01520 [ssuC], BRPE67_BCDS02120 [ssuC], BRPE67_ACDS16070 [ssuC], BRPE67_DCDS03040 [ssuC], BRPE67_CCDS14210 [ssuC], BRPE67_DCDS01520 [ssuC]) + BRPE67_BCDS04510 [ssuA] group (BRPE67_BCDS04510 [ssuA], BRPE67_DCDS03260 [ssuA], BRPE67_DCDS03710 [ssuA], BRPE67_CCDS01540 [ssuA], BRPE67_CCDS14190 [ssuA], BRPE67_DCDS01540 [ssuA], BRPE67_ACDS16090 [ssuA], BRPE67_CCDS14230 [ssuA], BRPE67_BCDS02100 [ssuA], BRPE67_DCDS03050 [ssuA]) (relation type not given)
- L-Glutamate/L-Aspartate is linked to the complex of BRPE67_CCDS07830 [gltL]/BRPE67_CCDS04470 [gltL]/BRPE67_ACDS03130 [gltL] + BRPE67_CCDS07850 [gltJ]/BRPE67_ACDS03110 [gltJ] + BRPE67_CCDS07840 [gltK]/BRPE67_ACDS03120 [gltK] + BRPE67_CCDS07860 [gltI]/BRPE67_ACDS03100 [gltI]/BRPE67_ACDS04350 [gltI] (relation type not given)
- Lipo-oligosaccharide is linked to the complex of nodI + nodJ (relation type not given)
- Fe3+ is linked to the complex of BRPE67_DCDS12500 [afuC] + BRPE67_DCDS12510 [afuB] + BRPE67_DCDS10310 [afuA] (relation type not given)
- Molybdate is linked to the complex of BRPE67_DCDS00210 [modC] + BRPE67_DCDS00220 [modB] + BRPE67_DCDS00230 [modA]/BRPE67_DCDS11720 [modA]/BRPE67_CCDS12730 [modA] (relation type not given)
- L-Cystine is linked to the complex of BRPE67_ACDS16360 [tcyB] + BRPE67_ACDS16350 [tcyA] (relation type not given)
- Lipoprotein is linked to the complex of BRPE67_ACDS18210 [lolD] + lolC_E (relation type not given)
- Putrescine is linked to the complex of BRPE67_ACDS12370 [potI] + BRPE67_ACDS12350 [potG] + BRPE67_ACDS12340 [potF] + BRPE67_ACDS12360 [potH] (relation type not given)
- 2-Aminoethylphosphonate is linked to the complex of phnV + phnT + BRPE67_BCDS13820 [phnS] + BRPE67_BCDS13800 [phnU] (relation type not given)
- Lipopolysaccharide is linked to the complex of BRPE67_ACDS02480 [lptB] + yjgP_yjgQ (relation type not given)
- Heme is linked to the complex of ccmA + ccmB + ccmC (relation type not given)
- Maltose/Maltodextrin is linked to ycjV group (ycjV, BRPE67_ACDS05000 [malK], BRPE67_DCDS10400 [malK], BRPE67_ACDS07130 [msmX]) (relation type not given)
- Betaine/Choline/L-Proline is linked to the complex of BRPE67_DCDS08480 [proV]/BRPE67_BCDS16690 [proV]/BRPE67_BCDS03850 [proV] + BRPE67_DCDS08470 [proW] group (BRPE67_DCDS08470 [proW], BRPE67_BCDS16680 [proW], BRPE67_BCDS03860 [proW], BRPE67_BCDS03870 [proW]) + BRPE67_DCDS08460 [proX] group (BRPE67_DCDS08460 [proX], BRPE67_BCDS16660 [proX], BRPE67_DCDS03410 [proX], BRPE67_BCDS16200 [proX], BRPE67_BCDS16240 [proX], BRPE67_BCDS16290 [proX], BRPE67_BCDS01710 [proX], BRPE67_BCDS03840 [proX]) (relation type not given)
- Betaine/Choline/L-Proline is linked to the complex of BRPE67_DCDS05190 [opuA] + BRPE67_DCDS05180 [opuBD]/BRPE67_DCDS05200 [opuBD] + BRPE67_DCDS05170 [opuC] (relation type not given)
- Galactose oligosaccharide/Cyclomaltodextrin/Maltodextrin is linked to ycjV group (relation type not given)
- L-Valine/L-Leucine/L-Isoleucine is linked to the complex of BRPE67_BCDS07800 [livF] group (BRPE67_BCDS07800 [livF], BRPE67_DCDS07240 [livF], BRPE67_DCDS07440 [livF], BRPE67_CCDS08660 [livF], BRPE67_CCDS09260 [livF], BRPE67_CCDS09920 [livF], BRPE67_ACDS18840 [livF], BRPE67_BCDS05280 [livF], BRPE67_CCDS04000 [livF], BRPE67_CCDS04180 [livF], BRPE67_CCDS04400 [livF], BRPE67_ACDS27110 [livF], BRPE67_ACDS27190 [livF], BRPE67_CCDS05500 [livF], BRPE67_ACDS05550 [livF], BRPE67_CCDS06350 [livF]) + BRPE67_BCDS07790 [livG] group (BRPE67_BCDS07790 [livG], BRPE67_ACDS27120 [livG], BRPE67_ACDS18860 [livG], BRPE67_CCDS08670 [livG], BRPE67_ACDS05540 [livG], BRPE67_ACDS18850 [livG], BRPE67_BCDS05270 [livG], BRPE67_CCDS03990 [livG], BRPE67_CCDS04190 [livG], BRPE67_CCDS04390 [livG], BRPE67_ACDS27200 [livG], BRPE67_CCDS06340 [livG], BRPE67_CCDS09910 [livG], BRPE67_DCDS07250 [livG], BRPE67_DCDS07450 [livG], BRPE67_CCDS09270 [livG], BRPE67_CCDS05490 [livG]) + BRPE67_DCDS07260 [livM] group (BRPE67_DCDS07260 [livM], BRPE67_CCDS08680 [livM], BRPE67_CCDS09240 [livM], BRPE67_DCDS10890 [livM], BRPE67_CCDS03980 [livM], BRPE67_CCDS04200 [livM], BRPE67_CCDS04380 [livM], BRPE67_ACDS27160 [livM], BRPE67_CCDS05480 [livM], BRPE67_ACDS05530 [livM], BRPE67_CCDS06330 [livM]) + BRPE67_BCDS07780 [livH] group (BRPE67_BCDS07780 [livH], BRPE67_CCDS08690 [livH], BRPE67_ACDS05520 [livH], BRPE67_ACDS18870 [livH], BRPE67_BCDS05260 [livH], BRPE67_CCDS04210 [livH], BRPE67_ACDS27130 [livH], BRPE67_ACDS27170 [livH], BRPE67_CCDS06320 [livH], BRPE67_CCDS09900 [livH], BRPE67_DCDS10900 [livH], BRPE67_DCDS07270 [livH], BRPE67_DCDS07430 [livH], BRPE67_CCDS09250 [livH], BRPE67_CCDS05470 [livH], BRPE67_CCDS03970 [livH], BRPE67_CCDS04370 [livH]) + BRPE67_BCDS07760 [livK] group (BRPE67_BCDS07760 [livK], BRPE67_CCDS06400 [livK], BRPE67_CCDS08700 [livK], BRPE67_CCDS07800 [livK], BRPE67_CCDS15110 [livK], BRPE67_ACDS05510 [livK], BRPE67_ACDS05660 [livK], BRPE67_BCDS05290 [livK], BRPE67_CCDS03960 [livK], BRPE67_CCDS04220 [livK], BRPE67_CCDS04360 [livK], BRPE67_ACDS27140 [livK], BRPE67_ACDS27150 [livK], BRPE67_ACDS27180 [livK], BRPE67_ACDS27950 [livK], BRPE67_CCDS06210 [livK], BRPE67_CCDS09930 [livK], BRPE67_DCDS10910 [livK], BRPE67_BCDS08440 [livK], BRPE67_BCDS16010 [livK], BRPE67_DCDS07120 [livK], BRPE67_DCDS07280 [livK], BRPE67_DCDS07460 [livK], BRPE67_CCDS09290 [livK], BRPE67_ACDS01500 [livK], BRPE67_CCDS08270 [livK], BRPE67_ACDS26890 [livK], BRPE67_DCDS04660 [livK], BRPE67_CCDS05460 [livK], BRPE67_CCDS05730 [livK], BRPE67_CCDS13410 [livK], BRPE67_ACDS17550 [livK], BRPE67_BCDS04000 [livK]) (relation type not given)
- Melibiose/Raffinose/Isomaltotriose is linked to ycjV/BRPE67_ACDS07130 [msmX] (relation type not given)
- Mannitol/D-Sorbitol is linked to the complex of ycjV group + BRPE67_ACDS04980 [smoG] + BRPE67_ACDS04970 [smoF] + BRPE67_ACDS04960 [smoE] (relation type not given)
- D-Methionine is linked to the complex of BRPE67_ACDS20370 [metN] + BRPE67_ACDS20360 [metI] + yaeC/BRPE67_DCDS11430 [metQ] (relation type not given)
- Urea is linked to the complex of BRPE67_ACDS20860 [urtE]/BRPE67_DCDS07140 [urtE] + urtD/BRPE67_DCDS07150 [urtD] + urtC/BRPE67_DCDS07160 [urtC] + urtB/BRPE67_DCDS07170 [urtB] + BRPE67_ACDS20820 [urtA]/BRPE67_DCDS07180 [urtA] (relation type not given)
- Sucrose/Maltose/alpha,alpha-Trehalose is linked to ycjV/BRPE67_ACDS07130 [msmX] (relation type not given)
- Oligopeptide is linked to the complex of oppF + BRPE67_BCDS07180 [oppD] + BRPE67_BCDS07170 [oppC] + BRPE67_BCDS07160 [oppB] + BRPE67_BCDS07150 [oppA] (relation type not given)
- Dipeptide/Heme/5-Aminolevulinate is linked to the complex of BRPE67_ACDS26180 [dppF] + BRPE67_ACDS26190 [dppD] + BRPE67_ACDS26200 [dppC] + BRPE67_ACDS26210 [dppB] + BRPE67_ACDS26220 [dppA]/BRPE67_DCDS02280 [dppA]/BRPE67_ACDS01010 [dppA] (relation type not given)
- alpha,alpha-Trehalose/Maltose is linked to BRPE67_ACDS05000 [malK]/BRPE67_DCDS10400 [malK] (relation type not given)
- Glutathione is linked to the complex of BRPE67_BCDS13250 [gsiA] + BRPE67_BCDS13220 [gsiD] + BRPE67_BCDS13230 [gsiC] + BRPE67_BCDS13240 [gsiB] (relation type not given)
- Cellobiose is linked to ycjV/BRPE67_ACDS07130 [msmX] (relation type not given)
- alpha-1,5-L-Arabinobiose/alpha-1,5-L-Arabinotriose/alpha-1,5-L-Arabinotetraose is linked to ycjV/BRPE67_ACDS07130 [msmX] (relation type not given)
- Chitobiose is linked to ycjV/BRPE67_ACDS07130 [msmX] (relation type not given)
- Phospholipid is linked to the complex of BRPE67_ACDS24640 [mlaF]/BRPE67_ACDS01620 [mlaF] + BRPE67_ACDS24630 [mlaE]/BRPE67_ACDS01610 [mlaE] + BRPE67_ACDS24600 [mlaC]/BRPE67_BCDS00740 [mlaC] + ttg2/BRPE67_ACDS01630 [mlaD] + BRPE67_ACDS24590 [mlaB] (relation type not given)
- Fe(III)hydroxamate is linked to the complex of BRPE67_DCDS04260 [fhuD] + BRPE67_DCDS04240 [fhuB] + feCT (relation type not given)
- D-Glucose/D-Mannose is linked to the complex of ycjV/BRPE67_ACDS07130 [msmX] + BRPE67_ACDS07140 [gtsC] + BRPE67_ACDS07150 [gtsB] + BRPE67_ACDS07160 [gtsA] (relation type not given)
- Adenosine/Inosine/Uridine is linked to the complex of BRPE67_ACDS11480 [bmpA] + BRPE67_ACDS11470 [nupC] + BRPE67_ACDS11450 [nupA] + BRPE67_ACDS11460 [nupB] (relation type not given)
- L-Arabinose is linked to the complex of BRPE67_ACDS23030 [araG]/BRPE67_DCDS05780 [araG] + BRPE67_ACDS23020 [araH]/BRPE67_DCDS05790 [araH] + BRPE67_ACDS23040 [araF]/BRPE67_DCDS05770 [araF] (relation type not given)
- AI-2/D-Ribose/D-Xylose is linked to the complex of BRPE67_BCDS15960 [rbsA] group (BRPE67_BCDS15960 [rbsA], BRPE67_BCDS02320 [rbsA], BRPE67_CCDS09540 [rbsA], BRPE67_CCDS09620 [rbsA], BRPE67_DCDS12780 [rbsA], BRPE67_ACDS12990 [rbsA], BRPE67_CCDS05670 [rbsA]) + BRPE67_CCDS09530 [rbsC] group (BRPE67_CCDS09530 [rbsC], BRPE67_CCDS09640 [rbsC], BRPE67_DCDS12790 [rbsC], BRPE67_BCDS15950 [rbsC], BRPE67_BCDS02330 [rbsC], BRPE67_ACDS13000 [rbsC], BRPE67_CCDS05680 [rbsC], BRPE67_CCDS05690 [rbsC]) + BRPE67_CCDS09550 [rbsB] group (BRPE67_CCDS09550 [rbsB], BRPE67_CCDS09630 [rbsB], BRPE67_BCDS15940 [rbsB], BRPE67_BCDS16850 [rbsB], BRPE67_DCDS12800 [rbsB], BRPE67_BCDS02310 [rbsB], BRPE67_ACDS12980 [rbsB], BRPE67_CCDS05660 [rbsB], BRPE67_CCDS05710 [rbsB], BRPE67_DCDS12740 [rbsB]) (relation type not given)
- D-Galactofuranose is linked to the complex of lacI + BRPE67_CCDS13960 [ytfR] + BRPE67_CCDS13970 [ytfT]/BRPE67_CCDS13980 [ytfT] (relation type not given)
- D-Rhamnose is linked to the complex of BRPE67_BCDS10570 [rhaT] + BRPE67_BCDS09820 [rhaQ] + BRPE67_BCDS09830 [rhaP] + BRPE67_BCDS09810 [rhaS] (relation type not given)
- sn-Glycerol 3-phosphate is linked to the complex of BRPE67_ACDS24770 [ugpC] + BRPE67_ACDS24780 [ugpE] + BRPE67_ACDS24790 [ugpA] + BRPE67_ACDS24800 [ugpB] (relation type not given)
- Glycerol is linked to the complex of BRPE67_ACDS14430 [glpS] + BRPE67_ACDS14460 [glpQ] + BRPE67_ACDS14450 [glpP] + BRPE67_ACDS14480 [glpV] + BRPE67_ACDS14440 [glpT] (relation type not given)

Genes
- BRPE67_BCDS04690: sulfate ABC transporter substrate-binding protein [K02048]
- BRPE67_ACDS11960: thiosulfate-binding protein [K23163]
- cysT (BRPE67_ACDS11970): sulfate ABC transporter, permease protein CysT [K02046]
- cysW (BRPE67_ACDS11980): sulfate ABC transporter, inner membrane subunit CysW [K02047]
- BRPE67_ACDS11990: sulfate ABC transporter, ATPase subunit [K02045; EC 7.3.2.3]
- BRPE67_DCDS13030: taurine ABC transporter, periplasmic binding protein [K15551]
- BRPE67_DCDS13050: binding-protein-dependent transport systems inner membrane component [K15552]
- BRPE67_DCDS13040: ABC transporter [K10831; EC 7.6.2.7]
- BRPE67_BCDS04510: extracellular solute-binding protein family 3 precursor [K15553]
- BRPE67_DCDS03260: aliphatic sulfonates family ABC transporter periplasmic ligand-binding protein [K15553]
- BRPE67_DCDS03710: aliphatic sulfonates family ABC transporter, periplasmic ligand-binding protein [K15553]
- BRPE67_CCDS01540: nitrate/sulfonate/bicarbonate ABC transporter periplasmic ligand-binding protein [K15553]
- BRPE67_CCDS14190: NMT1/THI5 like domain protein [K15553]
- BRPE67_DCDS01540: nitrate/sulfonate/bicarbonate ABC transporter periplasmic ligand-binding protein [K15553]
- BRPE67_ACDS16090: NMT1/THI5-like domain-containing protein [K15553]
- BRPE67_CCDS14230: NMT1/THI5 like domain protein [K15553]
- BRPE67_BCDS02100: nitrate/sulfonate/bicarbonate ABC transporter periplasmic ligand-binding protein [K15553]
- BRPE67_DCDS03050: nitrate ABC transporter, periplasmic nitrate-binding protein, putative [K15553]
- BRPE67_BCDS04530: nitrate/sulfonate/bicarbonate ABC transporter inner membrane protein [K15554]
- BRPE67_DCDS03730: binding-protein-dependent transport systems inner membrane component [K15554]
- BRPE67_CCDS01520: binding-protein-dependent transport systems inner membrane component [K15554]
- BRPE67_BCDS02120: binding-protein-dependent transport systems inner membrane component [K15554]
- BRPE67_ACDS16070: binding-protein-dependent transport systems inner membrane component [K15554]
- BRPE67_DCDS03040: binding-protein dependent transport system inner membrane protein [K15554]
- BRPE67_CCDS14210: binding-protein-dependent transport systems inner membrane component [K15554]
- BRPE67_DCDS01520: binding-protein-dependent transport systems inner membrane component [K15554]
- BRPE67_BCDS04520: ABC sulfonate transporter, ATPase subunit [K15555; EC 7.6.2.14]
- BRPE67_DCDS03740: ABC transporter [K15555; EC 7.6.2.14]
- BRPE67_CCDS01530: putative sulfonate ABC transporter ATP-binding protein [K15555; EC 7.6.2.14]
- BRPE67_BCDS02110: ABC transporter like protein [K15555; EC 7.6.2.14]
- BRPE67_CCDS14220: ABC transporter [K15555; EC 7.6.2.14]
- BRPE67_ACDS16080: nitrate/sulfonate/bicarbonate ABC transporter ATPase [K15555; EC 7.6.2.14]
- BRPE67_DCDS03030: nitrate ABC transporter, ATP-binding protein, putative [K15555; EC 7.6.2.14]
- BRPE67_DCDS01530: ABC transporter [K15555; EC 7.6.2.14]
- BRPE67_DCDS00230: molybdenum ABC transporter, periplasmic molybdate-binding protein [K02020]
- BRPE67_DCDS11720: ABC molybdate transporter, periplasmic ligand binding protein [K02020]
- BRPE67_CCDS12730: extracellular solute-binding protein family [K02020]
- BRPE67_DCDS00220: molybdenum transport system permease protein [K02018]
- BRPE67_DCDS00210: molybdenum transport ATP-binding protein [K02017; EC 7.3.2.5]
- BRPE67_DCDS10310: putative ABC transporter substrate-binding protein [K02012]
- BRPE67_DCDS12510: binding-protein-dependent transport systems inner membrane component [K02011]
- BRPE67_DCDS12500: ABC transporter [K02010; EC 7.2.2.7]
- BRPE67_ACDS12340: extracellular solute-binding protein [K11073]
- BRPE67_ACDS12370: ornithine carbamoyltransferase [K11074]
- BRPE67_ACDS12360: binding-protein-dependent transport systems inner membrane component [K11075]
- BRPE67_ACDS12350: spermidine/putrescine ABC transporter ATPase subunit [K11076; EC 7.6.2.16]
- BRPE67_BCDS13820: 2-aminoethylphosphonate ABC transporter, 2-aminoethylphosphonate binding protein [K11081]
- phnV (BRPE67_BCDS13790): 2-aminoethylphosphonate ABC transport system, membrane component PhnV [K11082]
- BRPE67_BCDS13800: 2-aminoethylphosphonate ABC transporter, permease protein [K11083]
- phnT (BRPE67_BCDS13810): 2-aminoethylphosphonate ABC transport system, ATP-binding component PhnT [K11084]
- BRPE67_DCDS08460: substrate-binding region of ABC-type glycine betaine transport system [K02002]
- BRPE67_BCDS16660: ABC proline/glycine betaine transporter, periplasmic ligand binding protein [K02002]
- BRPE67_DCDS03410: glycine betaine-binding protein [K02002]
- BRPE67_BCDS16200: choline ABC transporter, periplasmic binding protein [K02002]
- BRPE67_BCDS16240: choline ABC transporter, periplasmic binding protein [K02002]
- BRPE67_BCDS16290: substrate-binding region of ABC-type glycine betaine transport system [K02002]
- BRPE67_BCDS01710: substrate-binding region of ABC-type glycine betaine transport system [K02002]
- BRPE67_BCDS03840: putative substrate-binding component of ABC transporter [K02002]
- BRPE67_DCDS08470: binding-protein-dependent transport systems inner membrane component [K02001]
- BRPE67_BCDS16680: ABC proline/glycine betaine transporter, inner membrane subunit [K02001]
- BRPE67_BCDS03860: ABC transporter, membrane spanning protein [K02001]
- BRPE67_BCDS03870: putative uncharacterized protein [K02001]
- BRPE67_DCDS08480: glycine betaine/L-proline ABC transporter, ATPase subunit [K02000; EC 7.6.2.9]
- BRPE67_BCDS16690: glycine betaine/L-proline ABC transporter, ATPase subunit [K02000; EC 7.6.2.9]
- BRPE67_BCDS03850: glycine betaine/proline ABC transporter, ATP-binding protein [K02000; EC 7.6.2.9]
- BRPE67_DCDS05170: substrate-binding region of ABC-type glycine betaine transport system [K05845]
- BRPE67_DCDS05180: binding-protein-dependent transport systems inner membrane component [K05846]
- BRPE67_DCDS05200: binding-protein-dependent transport systems inner membrane component [K05846]
- BRPE67_DCDS05190: glycine betaine/L-proline ABC transporter, ATPase subunit [K05847; EC 7.6.2.9]
- BRPE67_ACDS05000: ABC transporter [K10111; EC 7.5.2.-]
- BRPE67_DCDS10400: sugar ABC transporter [K10111; EC 7.5.2.-]
- BRPE67_ACDS07130: ABC transporter-like protein [K10112; EC 7.5.2.-]
- ycjV (BRPE67_BCDS05980): putative ABC transporter ATP-binding protein ycjV [K10112; EC 7.5.2.-]
- BRPE67_ACDS04960: extracellular solute-binding protein [K10227]
- BRPE67_ACDS04970: ABC sugar transporter, inner membrane subunit [K10228]
- BRPE67_ACDS04980: binding-protein-dependent transport systems inner membrane component [K10229]
- BRPE67_ACDS24600: toluene tolerance family protein [K07323]
- BRPE67_BCDS00740: toluene tolerance family protein [K07323]
- ttg2 (BRPE67_ACDS24620): putative signal peptide protein, toluene tolerance Ttg2C-like protein [K02067]
- BRPE67_ACDS01630: mammalian cell entry-like domain protein [K02067]
- BRPE67_ACDS24630: putative uncharacterized protein [K02066]
- BRPE67_ACDS01610: ABC transporter, permease protein [K02066]
- BRPE67_ACDS24590: putative uncharacterized protein [K07122]
- BRPE67_ACDS24640: ABC transporter [K02065]
- BRPE67_ACDS01620: ABC transporter related protein [K02065]
- BRPE67_ACDS11480: basic membrane lipoprotein [K07335]
- BRPE67_ACDS11460: inner-membrane translocator [K23535]
- BRPE67_ACDS11470: inner-membrane translocator [K23536]
- BRPE67_ACDS11450: ABC transporter [K23537]
- BRPE67_ACDS07160: extracellular solute-binding protein [K17315]
- BRPE67_ACDS07150: binding-protein-dependent transport systems inner membrane component [K17316]
- BRPE67_ACDS07140: binding-protein-dependent transport system inner membrane protein [K17317]
- BRPE67_CCDS09550: monosaccharide-transporting ATPase [K10439]
- BRPE67_CCDS09630: periplasmic binding protein/LacI transcriptional regulator [K10439]
- BRPE67_BCDS15940: ABC sugar transporter, periplasmic ligand binding protein [K10439]
- BRPE67_BCDS16850: ABC sugar transporter, periplasmic ligand binding protein [K10439]
- BRPE67_DCDS12800: periplasmic binding protein/LacI transcriptional regulator [K10439]
- BRPE67_BCDS02310: ABC sugar transporter, periplasmic ligand binding protein [K10439]
- BRPE67_ACDS12980: periplasmic binding protein/LacI transcriptional regulator [K10439]
- BRPE67_CCDS05660: putative simple sugar transport system substrate-binding protein [K10439]
- BRPE67_CCDS05710: putative ABC transporter [K10439]
- BRPE67_DCDS12740: periplasmic binding protein/LacI transcriptional regulator [K10439]
- BRPE67_CCDS09530: monosaccharide-transporting ATPase [K10440]
- BRPE67_CCDS09640: monosaccharide-transporting ATPase [K10440]
- BRPE67_DCDS12790: inner-membrane translocator [K10440]
- BRPE67_BCDS15950: ABC sugar transporter, inner membrane subunit [K10440]
- BRPE67_BCDS02330: inner-membrane translocator [K10440]
- BRPE67_ACDS13000: monosaccharide-transporting ATPase [K10440]
- BRPE67_CCDS05680: inner-membrane translocator [K10440]
- BRPE67_CCDS05690: inner-membrane translocator [K10440]
- BRPE67_BCDS15960: ABC sugar transporter, ATPase subunit [K10441; EC 7.5.2.7]
- BRPE67_BCDS02320: ABC transporter [K10441; EC 7.5.2.7]
- BRPE67_CCDS09540: ABC transporter [K10441; EC 7.5.2.7]
- BRPE67_CCDS09620: ABC transporter [K10441; EC 7.5.2.7]
- BRPE67_DCDS12780: ABC transporter [K10441; EC 7.5.2.7]
- BRPE67_ACDS12990: ABC sugar transporter, fused ATPase subunits [K10441; EC 7.5.2.7]
- BRPE67_CCDS05670: ABC transporter [K10441; EC 7.5.2.7]
- BRPE67_ACDS23040: monosaccharide-transporting ATPase [K10537]
- BRPE67_DCDS05770: L-arabinose ABC transporter, periplasmic L-arabinose-binding protein [K10537]
- BRPE67_ACDS23020: monosaccharide-transporting ATPase [K10538]
- BRPE67_DCDS05790: inner-membrane translocator [K10538]
- BRPE67_ACDS23030: L-arabinose transporter ATP-binding protein [K10539; EC 7.5.2.12]
- BRPE67_DCDS05780: L-arabinose transporter ATP-binding protein [K10539; EC 7.5.2.12]
- lacI (BRPE67_CCDS13950): LacI family transcription regulator [K23508]
- BRPE67_CCDS13970: inner-membrane translocator [K23509]
- BRPE67_CCDS13980: inner-membrane translocator [K23509]
- BRPE67_CCDS13960: ABC transporter [K10820; EC 7.5.2.9]
- BRPE67_BCDS09810: rhamnose ABC transporter, periplasmic rhamnose-binding protein [K10559]
- BRPE67_BCDS09830: monosaccharide-transporting ATPase [K10560]
- BRPE67_BCDS09820: monosaccharide-transporting ATPase [K10561]
- BRPE67_BCDS10570: ABC transporter like protein [K10562; EC 7.5.2.-]
- BRPE67_ACDS14480: extracellular solute-binding protein [K17321]
- BRPE67_ACDS14450: binding-protein-dependent transport systems inner membrane component [K17322]
- BRPE67_ACDS14460: binding-protein-dependent transport systems inner membrane component [K17323]
- BRPE67_ACDS14430: ABC transporter-like protein [K17324]
- BRPE67_ACDS14440: ABC transporter-like protein [K17325]
- BRPE67_ACDS24800: extracellular solute-binding protein [K05813]
- BRPE67_ACDS24790: binding-protein-dependent transport systems inner membrane component [K05814]
- BRPE67_ACDS24780: glycerol-3-phosphate transporter membrane protein [K05815]
- BRPE67_ACDS24770: ABC transporter like protein [K05816; EC 7.6.2.10]
- BRPE67_ACDS19210: phosphate-binding protein PstS [K02040]
- pstC (BRPE67_ACDS19200): phosphate ABC transporter, inner membrane subunit PstC [K02037]
- pstA (BRPE67_ACDS19190): phosphate ABC transporter, inner membrane subunit PstA [K02038]
- BRPE67_ACDS19180: phosphate ABC transporter, ATPase subunit [K02036; EC 7.3.2.1]
- BRPE67_BCDS01750: phosphonate ABC transporter, periplasmic phosphonate binding protein [K02044]
- BRPE67_BCDS01760: phosphonate ABC transporter, inner membrane subunit [K02042]
- BRPE67_BCDS01740: phosphonate ABC transporter, ATPase subunit [K02041; EC 7.3.2.2]
- BRPE67_CCDS13090: extracellular solute-binding protein [K10013]
- BRPE67_BCDS16080: extracellular solute-binding protein family [K10013]
- BRPE67_ACDS10030: cationic amino acid ABC transporter, periplasmic binding protein [K10013]
- BRPE67_BCDS12840: cationic amino acid ABC transporter, periplasmic binding protein [K10013]
- BRPE67_BCDS13650: cationic amino acid ABC transporter, periplasmic binding protein [K10013]
- argT (BRPE67_BCDS07050): ArgT protein [K10013]
- BRPE67_BCDS05470: extracellular solute-binding protein family [K10013]
- BRPE67_ACDS07240: ABC basic amino acid transporter, inner membrane subunit [K10015]
- BRPE67_ACDS09940: ABC polar amino acid transporter, inner membrane subunit [K10015]
- hisQ (BRPE67_ACDS07250): histidine ABC transporter, permease protein HisQ [K10016]
- BRPE67_ACDS09930: amino acid ABC transporter, permease protein [K10016]
- BRPE67_ACDS07230: ABC transporter [K10017; EC 7.4.2.1]
- BRPE67_ACDS09950: arginine/ornithine ABC transporter, ATP-binding protein, putative [K10017; EC 7.4.2.1]
- BRPE67_BCDS01810: extracellular solute-binding protein family 3 [K10036]
- BRPE67_BCDS01800: glutamine transporter subunit, membrane component of ABC superfamily [K10037]
- BRPE67_BCDS01790: ABC transporter like protein [K10038; EC 7.4.2.1]
- BRPE67_CCDS07860: extracellular solute-binding protein [K10001]
- BRPE67_ACDS03100: extracellular solute-binding protein family 3 [K10001]
- BRPE67_ACDS04350: extracellular solute-binding protein family [K10001]
- BRPE67_CCDS07840: polar amino acid ABC transporter, inner membrane subunit [K10002]
- BRPE67_ACDS03120: polar amino acid ABC transporter, inner membrane subunit [K10002]
- BRPE67_CCDS07850: polar amino acid ABC transporter, inner membrane subunit [K10003]
- BRPE67_ACDS03110: His/Glu/Gln/Arg/opine ABC transporter inner membrane protein [K10003]
- BRPE67_CCDS07830: glutamate/aspartate ABC transporter, ATP-binding protein [K10004; EC 7.4.2.1]
- BRPE67_CCDS04470: glutamate/aspartate ABC transporter, ATP-binding protein [K10004; EC 7.4.2.1]
- BRPE67_ACDS03130: ABC transporter [K10004; EC 7.4.2.1]
- BRPE67_ACDS16350: amino acid ABC transporter, periplasmic amino acid-binding protein [K02424]
- BRPE67_ACDS16360: polar amino acid ABC transporter inner membrane protein [K10009]
- BRPE67_BCDS07760: branched chain amino acid ABC transporter periplasmic ligand-binding protein [K01999]
- BRPE67_CCDS06400: extracellular ligand-binding receptor [K01999]
- BRPE67_CCDS08700: extracellular ligand-binding receptor [K01999]
- BRPE67_CCDS07800: extracellular ligand-binding receptor [K01999]
- BRPE67_CCDS15110: extracellular ligand-binding receptor [K01999]
- BRPE67_ACDS05510: extracellular ligand-binding receptor [K01999]
- BRPE67_ACDS05660: branched chain amino acid ABC transporter periplasmic ligand-binding protein [K01999]
- BRPE67_BCDS05290: extracellular ligand-binding receptor [K01999]
- BRPE67_CCDS03960: extracellular ligand-binding receptor [K01999]
- BRPE67_CCDS04220: ABC transporter, substrate-binding protein [K01999]
- BRPE67_CCDS04360: putative uncharacterized protein [K01999]
- BRPE67_ACDS27140: extracellular ligand-binding receptor [K01999]
- BRPE67_ACDS27150: extracellular ligand-binding receptor [K01999]
- BRPE67_ACDS27180: branched chain amino acid ABC transporter periplasmic ligand-binding protein [K01999]
- BRPE67_ACDS27950: branched chain amino acid ABC transporter periplasmic ligand-binding protein [K01999]
- BRPE67_CCDS06210: extracellular ligand-binding receptor [K01999]
- BRPE67_CCDS09930: extracellular ligand-binding receptor [K01999]
- BRPE67_DCDS10910: extracellular ligand-binding receptor [K01999]
- BRPE67_BCDS08440: extracellular ligand-binding receptor [K01999]
- BRPE67_BCDS16010: extracellular ligand-binding receptor [K01999]
- BRPE67_DCDS07120: ABC branched chain amino acid family transporter, periplasmic ligand binding protein [K01999]
- BRPE67_DCDS07280: branched chain amino acid ABC transporter periplasmic ligand-binding protein [K01999]
- BRPE67_DCDS07460: putative ABC transport protein substrate-binding component [K01999]
- BRPE67_CCDS09290: ABC-type transporter, periplasmic component [K01999]
- BRPE67_ACDS01500: extracellular ligand-binding receptor [K01999]
- BRPE67_CCDS08270: extracellular ligand-binding receptor [K01999]
- BRPE67_ACDS26890: extracellular ligand-binding receptor [K01999]
- BRPE67_DCDS04660: extracellular ligand-binding receptor [K01999]
- BRPE67_CCDS05460: extracellular ligand-binding receptor [K01999]
- BRPE67_CCDS05730: extracellular ligand-binding receptor [K01999]
- BRPE67_CCDS13410: extracellular ligand-binding receptor [K01999]
- BRPE67_ACDS17550: ABC branched chain amino acid family transporter, periplasmic ligand binding protein [K01999]
- BRPE67_BCDS04000: extracellular ligand-binding receptor [K01999]
- BRPE67_BCDS07780: inner-membrane translocator [K01997]
- BRPE67_CCDS08690: branched chain amino acid ABC transporter inner membrane protein [K01997]
- BRPE67_ACDS05520: inner-membrane translocator [K01997]
- BRPE67_ACDS18870: branched-chain amino acid ABC transporter, permease protein [K01997]
- BRPE67_BCDS05260: inner-membrane translocator [K01997]
- BRPE67_CCDS04210: branched-chain amino acid ABC superfamily ATP binding cassette transporter, permease protein [K01997]
- BRPE67_ACDS27130: branched chain amino acid ABC transporter inner membrane protein [K01997]
- BRPE67_ACDS27170: inner-membrane translocator [K01997]
- BRPE67_CCDS06320: inner-membrane translocator [K01997]
- BRPE67_CCDS09900: putative membrane protein [K01997]
- BRPE67_DCDS10900: inner-membrane translocator [K01997]
- BRPE67_DCDS07270: branched chain amino acid ABC transporter inner membrane protein [K01997]
- BRPE67_DCDS07430: branched chain amino acid ABC superfamily ATP binding cassette transporter, membrane protein [K01997]
- BRPE67_CCDS09250: inner-membrane translocator [K01997]
- BRPE67_CCDS05470: branched-chain amino acid transport system permease protein [K01997]
- BRPE67_CCDS03970: inner-membrane translocator [K01997]
- BRPE67_CCDS04370: high-affinity branched-chain amino acid transport system permease protein [K01997]
- BRPE67_BCDS07790: ABC transporter [K01995]
- BRPE67_ACDS27120: ABC transporter like protein [K01995]
- BRPE67_DCDS07260: branched chain amino acid ABC transporter inner membrane protein [K01998]
- BRPE67_CCDS08680: inner-membrane translocator [K01998]
- BRPE67_CCDS09240: inner-membrane translocator [K01998]
- BRPE67_DCDS10890: inner-membrane translocator [K01998]
- BRPE67_CCDS03980: inner-membrane translocator [K01998]
- BRPE67_CCDS04200: ABC superfamily ATP binding cassette transporter, membrane protein [K01998]
- BRPE67_CCDS04380: branched chain amino acid ABC transporter permease [K01998]
- BRPE67_ACDS27160: inner-membrane translocator [K01998]
- BRPE67_CCDS05480: leucine/isoleucine/valine transporter permease subunit transmembrane abc transporter [K01998]
- BRPE67_ACDS05530: branched chain amino acid ABC transporter inner membrane protein [K01998]
- BRPE67_CCDS06330: inner-membrane translocator [K01998]
- BRPE67_ACDS18860: inner-membrane translocator [K01995]
- BRPE67_CCDS08670: ABC transporter [K01995]
- BRPE67_ACDS05540: ABC transporter [K01995]
- BRPE67_ACDS18850: ABC transporter [K01995]
- BRPE67_BCDS05270: ABC transporter related protein [K01995]
- BRPE67_CCDS03990: ABC transporter [K01995]
- BRPE67_CCDS04190: branched-chain amino acid ABC superfamily ATP binding cassette transporter, ABC protein [K01995]
- BRPE67_CCDS04390: branched-chain amino acid ABC transporter, ATP-binding protein [K01995]
- BRPE67_ACDS27200: branched chain amino acid ABC transporter ATPase [K01995]
- BRPE67_CCDS06340: ABC transporter [K01995]
- BRPE67_CCDS09910: ABC transporter [K01995]
- BRPE67_DCDS07250: branched chain amino acid ABC transporter ATPase [K01995]
- BRPE67_DCDS07450: ABC transporter [K01995]
- BRPE67_CCDS09270: ABC transporter [K01995]
- BRPE67_CCDS05490: branched-chain amino acid ABC transporter, ATP-binding protein [K01995]
- BRPE67_BCDS07800: ABC transporter like protein [K01996]
- BRPE67_DCDS07240: branched chain amino acid ABC transporter ATPase [K01996]
- BRPE67_DCDS07440: ABC transporter [K01996]
- BRPE67_CCDS08660: branched chain amino acid ABC transporter ATPase [K01996]
- BRPE67_CCDS09260: ABC transporter [K01996]
- BRPE67_CCDS09920: ABC transporter, ATP-binding protein [K01996]
- BRPE67_ACDS18840: ABC transporter [K01996]
- BRPE67_BCDS05280: ABC transporter related protein [K01996]
- BRPE67_CCDS04000: ABC transporter [K01996]
- BRPE67_CCDS04180: branched-chain amino acid ABC superfamily ATP binding cassette transporter, ABC protein [K01996]
- BRPE67_CCDS04400: sulfate-transporting ATPase [K01996]
- BRPE67_ACDS27110: ABC transporter [K01996]
- BRPE67_ACDS27190: branched chain amino acid ABC transporter ATPase [K01996]
- BRPE67_CCDS05500: putative uncharacterized protein [K01996]
- BRPE67_ACDS05550: ABC transporter [K01996]
- BRPE67_CCDS06350: ABC transporter [K01996]
- yaeC (BRPE67_ACDS02140): lipoprotein [K02073]
- BRPE67_DCDS11430: lipoprotein [K02073]
- yaeC (BRPE67_ACDS20350): YaeC family lipoprotein [K02073]
- BRPE67_ACDS20360: binding-protein-dependent transport systems inner membrane component [K02072]
- BRPE67_ACDS20370: ABC transporter [K02071]
- BRPE67_ACDS20820: branched chain amino acid ABC transporter periplasmic ligand-binding protein [K11959]
- BRPE67_DCDS07180: urea ABC transporter, substrate-binding protein [K11959]
- urtB (BRPE67_ACDS20830): urea ABC transporter, permease protein UrtB [K11960]
- BRPE67_DCDS07170: inner-membrane translocator [K11960]
- urtC (BRPE67_ACDS20840): urea ABC transporter, permease protein UrtC [K11961]
- BRPE67_DCDS07160: inner-membrane translocator [K11961]
- urtD (BRPE67_ACDS20850): urea ABC transporter, ATP-binding protein UrtD [K11962]
- BRPE67_DCDS07150: ABC transporter [K11962]
- BRPE67_ACDS20860: branched-chain amino acid ABC transporter, ATP-binding protein, putative [K11963]
- BRPE67_DCDS07140: ABC transporter [K11963]
- BRPE67_BCDS07150: oligopeptide ABC transporter system, substrate-binding protein [K15580]
- BRPE67_BCDS07160: oligopeptide transport system permease protein [K15581]
- BRPE67_BCDS07170: oligopeptide transport system permease protein [K15582]
- BRPE67_BCDS07180: oligopeptide transport system ATP-binding protein [K15583]
- oppF (BRPE67_BCDS07190): oligopeptide ABC transport system ATP-binding protein OppF [K10823]
- BRPE67_ACDS26220: extracellular solute-binding protein [K12368]
- BRPE67_DCDS02280: periplasmic dipeptide transport protein [K12368]
- BRPE67_ACDS01010: extracellular solute-binding protein family [K12368]
- BRPE67_ACDS26210: alkaline phosphatase [K12369]
- BRPE67_ACDS26200: dipeptide/oligopeptide/nickel ABC transporter inner membrane protein [K12370]
- BRPE67_ACDS26190: oligopeptide/dipeptide ABC transporter, ATPase subunit [K12371]
- BRPE67_ACDS26180: oligopeptide/dipeptide ABC transporter, ATPase subunit [K12372]
- BRPE67_BCDS13240: extracellular solute-binding protein family [K13889]
- BRPE67_BCDS13230: binding-protein-dependent transport systems inner membrane component [K13890]
- BRPE67_BCDS13220: binding-protein-dependent transport systems inner membrane component [K13891]
- BRPE67_BCDS13250: ABC transporter [K13892]
- BRPE67_ACDS17630: extracellular solute-binding protein [K13893]
- BRPE67_ACDS17620: binding-protein-dependent transport systems inner membrane component [K13894]
- BRPE67_ACDS17610: binding-protein-dependent transport systems inner membrane component [K13895]
- BRPE67_ACDS17600: ABC transporter-like protein [K13896]
- BRPE67_DCDS04260: periplasmic binding protein [K23227]
- BRPE67_DCDS04240: transport system permease protein [K23228]
- feCT (BRPE67_DCDS04230): ABC transporter, iron chelate uptake transporter FeCT family, ATP-binding protein [K10829; EC 7.2.2.16]
- BRPE67_ACDS21490: putative uncharacterized protein [K09690]
- BRPE67_ACDS21480: polysaccharide ABC transporter ATPase [K09691; EC 7.5.2.14]
- nodJ (BRPE67_ACDS11900): ABC transporter, permease NodJ [K09694]
- nodI (BRPE67_ACDS11910): nodulation ABC transporter NodI [K09695]
- lolC_E (BRPE67_ACDS18220): LolC/E family lipoprotein releasing system, transmembrane protein [K09808]
- BRPE67_ACDS18210: lipoprotein releasing system, ATP-binding protein [K09810; EC 7.6.2.-]
- ccmC (BRPE67_DCDS12330): heme exporter protein CcmC [K02195]
- ccmB (BRPE67_DCDS12320): heme exporter protein B [K02194]
- ccmA (BRPE67_DCDS12310): heme exporter protein CcmA [K02193; EC 7.6.2.5]
- yjgP_yjgQ (BRPE67_ACDS05780): permease YjgP/YjgQ family protein [K07091]
- yjgP_yjgQ (BRPE67_ACDS05770): permease YjgP/YjgQ family protein [K11720]
- BRPE67_ACDS02480: ABC transporter related protein [K06861; EC 7.5.2.5]
- msbA (BRPE67_ACDS08240): lipid A ABC exporter, fused ATPase and inner membrane subunits MsbA [K11085; EC 7.5.2.6]
- BRPE67_BCDS07650: cyclic nucleotide-regulated ABC bacteriocin/lantibiotic exporters [K11004]
- BRPE67_BCDS12180: ABC transporter like protein [K13409]
- BRPE67_ACDS03060: ABC transporter [K24821]
- BRPE67_ACDS28220: putative membrane protein [K05685; EC 7.6.2.-]
- BRPE67_DCDS11360: putative siderophore biosynthesis related ABC transport protein [K06160]
- xpsD (BRPE67_CCDS02520): ABC transport protein XpsD modular protein [K06160]
- BRPE67_ACDS24690: ABC transporter domain protein [K02471]
- BRPE67_ACDS24700: ABC transporter domain protein [K02471]
